Signaling by GPCR

Organism: Bos taurus
Source: Reactome R-BTA-372790

Inferred computationally, by protein orthology, from the curated human pathway; names of forms and residue numbers follow that pathway's proteins.

Evidence (PubMed): 10202136, 16902930, 18043707

Part of: Signaling Pathways
Child pathways:
- GPCR downstream signalling
- GPCR ligand binding

Participating genes (sub-pathways included) (604): 1175, 1177, 1188, 1190, 2182, 2213, 3860, 3877, 3879, 3884, 3902, 5585, 8967, 9208, 9250, A0A3Q1LPV5, A0A3Q1LQX2, A0A3Q1LRA2, A0A3Q1LTH9, A0A3Q1LUT3, A0A3Q1LVV4, A0A3Q1M5G0, A0A3Q1M846, A0A3Q1M8P3, A0A3Q1M976, A0A3Q1MC05, A0A3Q1MCM1, A0A3Q1MHH8, A0A3Q1ML22, A0A3Q1MR28, A0A3Q1N9T2, A0A3S5ZP45, ABHD12, ABHD6, ABR, ACKR1, ACKR2, ACKR4, ADCY1, ADCY2, ADCY3, ADCY4, ADCY5, ADCY6, ADCY8, ADCY9, ADCYAP1, ADCYAP1R1, ADGRE1, ADGRE3, ADGRE5, ADM, ADORA1, ADORA2A, ADORA2B, ADORA3, ADRA1A, ADRA1B, ADRA1D, ADRA2A, ADRA2B, ADRA2C, ADRB1, ADRB2, ADRB3, AGT, AGTR1, AGTR2, AKAP13, ANXA1, APLN, APLNR, APP, ARHGEF1, ARHGEF10, ARHGEF10L, ARHGEF11, ARHGEF12, ARHGEF15, ARHGEF16, ARHGEF17, ARHGEF18, ARHGEF19, ARHGEF2, ARHGEF25, ARHGEF26, ARHGEF3, ARHGEF33, ARHGEF37, ARHGEF38, ARHGEF39, ARHGEF4, ARHGEF5, ARHGEF6, ARHGEF7, ARRB1, ARRB2, AVP, AVPR1A, AVPR1B, AVPR2, BDKRB2, BRS3, BTK, C3, C3AR1, C3W8S1, C5, C5AR1, C5AR2, CALCA, CALCR, CALCRL, CAMK4, CAMKK1, CAMKK2, CASR, CCK, CCKBR, CCL11, CCL19, CCL2, CCL20, CCL21, CCL22, CCL25, CCL27, CCL28, CCL4, CCL5, CCR1, CCR10, CCR3, CCR4, CCR5, CCR6, CCR8, CCR9, CCRL2, CDC42, CDK5, CGA, CHRM1, CHRM2, CHRM3, CHRM5, CMKLR1, CNR1, CNR2, CORT, CREB1, CRH, CRHBP, CRHR2, CT, CX3CR1, CXCL10, CXCL11, CXCL13, CXCL16, CXCL2, CXCL3, CXCL5, CXCL8, CXCL9, CXCR1, CXCR2, CXCR3, CXCR5, CXCR6, CYSLTR1, CYSLTR2, DAGLA, DAGLB, DGKA, DGKB, DGKD, DGKE, DGKG, DGKI, DGKK, DGKQ, DGKZ, DRD1, DRD2, DRD3, DRD5, E1B8B7, E1BAG6, E1BP23, ECE1, ECE2, ECT2, EDN1, EDN2, EDN3, EDNRA, EDNRB, EGFR, F1MCJ0, F1ME98, F1MEV7, F1MI30, F1MIF0, F1MLY6, F1MSU3, F1MX11, F1MYS4, F1MZD2, F1MZK7, F1MZX0, F1MZZ2, F1N7R3, F2, F2R, F2RL1, F2RL2, F2RL3, FFAR2, FFAR3, FFAR4, FGD1, FGD2, FGD3, FGD4, FSHB, FSHR, G3MWT4, G3MXH2, G3MZT6, G3N168, G3N2X6, G5E6H3, GABBR1, GABBR2, GAL, GALR1, GALR2, GALR3, GAST, GCG, GCGR, GHRH, GHRHR, GHRL, GHSR, GIP, GIPR, GLP1R, GLP2R, GNA11, GNA12, GNA13, GNA14, GNAI1, GNAI2, GNAI3, GNAL, GNAQ, GNAT1, GNAT2, GNAT3, GNAZ, GNB1, GNB2, GNB3, GNB4, GNB5, GNG10, GNG11, GNG12, GNG13, GNG2, GNG3, GNG4, GNG5, GNG7, GNG8, GNGT1, GNGT2, GNRH1, GNRH2, GNRHR, GPBAR1, GPHA2, GPHB5, GPR132, GPR143, GPR15, GPR17, GPR176, GPR18, GPR183, GPR20, GPR25, GPR31, GPR35, GPR37, GPR37L1, GPR39, GPR4, GPR65, GPR68, GPR83, GPR84, GPSM1, GPSM2, GRB2, GRK2, GRK3, GRK5, GRK6, GRM1, GRM2, GRM3, GRM4, GRM5, GRM6, GRM7, GRM8, GRO1, GRP, GRPR, HBEGF, HCAR1, HCRT, HCRTR1, HCRTR2, HRH2, HRH3, HRH4, HTR1A, HTR1B, HTR1D, HTR1E, HTR1F, HTR2A, HTR2B, HTR4, HTR5A, HTR6, HTR7, IAPP, INSL3, ITGA5, ITGB1, ITPR1, ITPR2, ITPR3, ITSN1, KISS1, KISS1R, KNG1, KRAS, LHB, LHCGR, LOC100297044, LOC107131239, LOC112445816, LOC508666, LOC511136, LOC516101, LOC616364, LOC782957, LPAR1, LPAR2, LPAR4, LPAR5, LPAR6, LTB4R, LTB4R2, MAPK1, MAPK3, MAPK7, MC1R, MC2R, MC3R, MC4R, MC5R, MCF2, MCF2L, MCHR1, MCHR2, MGLL, MLNR, MTNR1A, MTNR1B, MWT, NET1, NGEF, NLN, NMBR, NMS, NMUR1, NMUR2, NPB, NPBWR1, NPBWR2, NPFF, NPFFR1, NPFFR2, NPS, NPSR1, NPY, NPY1R, NPY2R, NPY4R, NPY5R, NRAS, NTS, NTSR1, NTSR2, OPN1LW, OPN1SW, OPN4, OPN5, OPRD1, OPRK1, OPRL1, OPRM1, OXGR1, OXT, OXTR, P2RY1, P2RY10, P2RY11, P2RY12, P2RY14, P2RY2, P2RY4, P2RY6, PAK1, PBX2, PDE10A, PDE11A, PDE1A, PDE1B, PDE1C, PDE2A, PDE3A, PDE3B, PDE4A, PDE4B, PDE4C, PDE4D, PDE7B, PDE8A, PDE8B, PDYN, PENK, PIK3CA, PIK3CG, PIK3R1, PIK3R2, PIK3R3, PIK3R5, PIK3R6, PLA2G4A, PLCB1, PLCB4, PLEKHG2, PLEKHG5, PLPPR1, PLPPR2, PLPPR3, PLPPR4, PLPPR5, PLXNB1, PMCH, PNOC, POMC, PPBP, PPP1CA, PPP1R1B, PPP2CA, PPP2CB, PPP2R1A, PPP2R1B, PPP2R5D, PPY, PREX1, PRKACA, PRKAR1A, PRKAR1B, PRKAR2A, PRKAR2B, PRKCH, PRKCQ, PRLHR, PROK1, PROK2, PROKR2, PSAP, PTAFR, PTGDR, PTGDR2, PTGER1, PTGER2, PTGER3, PTGER4, PTGFR, PTGIR, PTH, PTH1R, PTH2, PTH2R, PTHLH, PYY, Q2ABC4, QRFP, QRFPR, RAMP2, RASGRF2, RGR, RGS1, RGS11, RGS13, RGS14, RGS16, RGS17, RGS18, RGS19, RGS2, RGS20, RGS21, RGS4, RGS5, RGS6, RGS7, RGS8, RGS9, RGSL1, RHO, RHOA, RHOC, ROCK1, ROCK2, RPS6KA1, RPS6KA2, RPS6KA3, RRH, RXFP2, S1PR1, S1PR2, S1PR3, S1PR5, SCT, SHC1, SOS1, SOS2, SRC, SST, SSTR1, SSTR2, SSTR5, SUCNR1, T2R10C, T2R65A, TAAR1, TAAR2, TAAR3, TAAR5, TAAR6, TAAR9, TAC1, TAC3, TACR1, TACR2, TACR3, TAS1R1, TAS1R2, TAS1R3, TAS2R1, TAS2R16, TAS2R39, TAS2R4, TAS2R42, TAS2R46, TAS2R60, TAS2R7, TAS2R8, TBXA2R, TIAM2, TRH, TRHR, TRIO, TRPC3, TRPC6, TRPC7, TSHB, TSHR, UCN2, UCN3, UTS2, UTS2B, VAV1, VAV2, VAV3, VIP, VIPR1, VIPR2, XCL1, XCL2, XCR1